# Familial Amyloid Polyneuropathies

Organism: Mus musculus
Source: Rat Genome Database disease ontology annotations
Evidence codes: ISO sequence orthology

Inherited disorders of the peripheral nervous system associated with the deposition of AMYLOID in nerve tissue. The different clinical types based on symptoms correspond to the presence of a variety of mutations in several different proteins including transthyretin (PREALBUMIN); APOLIPOPROTEIN A-I; and GELSOLIN.

Genes annotated directly (5):
- Apoa1 (apolipoprotein A-I): ISO from ClinVar PMID:25741868
- F10 (coagulation factor X): ISO PMID:22624582
- F2 (coagulation factor II): ISO PMID:22624582
- Pkp2 (plakophilin 2): ISO from ClinVar PMID:25351510
- Ttr (transthyretin): ISO from ClinVar PMID:10036587; ISO from ClinVar PMID:10211412; ISO from CTD PMID:10529370; 5 more

Further genes annotated to more specific terms (4):
Gsn, Tacstd2, Clu, Tgfbi

Identifier: DOID:9001512
Synonyms: Amyloid Neuropathy Type 1; Appalachian Type Familial Amyloid Polyneuropathy; British Type Amyloid Polyneuropathy; familial amyloid neuropathies; Familial Amyloid Neuropathy, Andrade Type; Familial Amyloid Polyneuropathies
Parent terms: is a Nervous System Heredodegenerative Disorders; is a Familial Amyloidosis; is a Amyloid Neuropathies
Child terms with annotated genes: hereditary systemic amyloidosis 1 (2); lattice corneal dystrophy (4); hereditary systemic amyloidosis 3 (1)
